p38 MAPK signaling
Sus scrofa pathway, WikiPathways WP400
This pathway was inferred from Homo sapiens pathway WP400.gpml (WP400_r137477) with a 97.0% conversion rate.
Classified as: p38 MAPK signaling pathway

p38 MAPKs are members of the MAPK family that are activated by a variety of environmental stresses and inflammatory cytokines. Stress signals are delivered to this cascade by members of small GTPases of the Rho family (Rac, Rho, Cdc42). As with other MAPK cascades, the membrane-proximal component is a MAPKKK, typically a MEKK or a mixed lineage kinase (MLK). The MAPKKK phosphorylates and activated MKK3/5, the p38 MAPK kinase. MKK3/6 can also be activated directly by ASK1, which is stimulated by apoptotic stimuli. P38 MAK is involved in regulation of Hsp27 and MAPKAP-2 and several transcription factors including ATF2, STAT1, THE Max/Myc complex, MEF-2, ELK-1 and indirectly CREB via activation of MSK1.

Proteins on this pathway have targeted assays available via the CPTAC Assay Portal.

Steps of the pathway (the order is not curated; it follows the arrows of the diagram):
1. TGFB2 -- TGFBR1
2. TGFBR1 leads to MAP3K7
3. MAP3K7 leads to MAP2K6
4. MAP2K6 leads to MAPK14
5. MAPK14 leads to PLA2G4A
6. MAPK14 leads to MKNK1
7. MAPK14 leads to MAPKAPK5
8. MAPK14 leads to MAPK14 (Translocate)
9. MKNK1 leads to Translation
10. MAPKAPK5 leads to HSPB1
11. MAPK14 leads to MAPKAPK2
12. MAPK14 leads to RPS6KA5
13. MAPK14 leads to ELK1
14. MAPK14 leads to MEF2D
15. MAPK14 leads to (MAX, MYC)
16. MAPK14 leads to STAT1
17. MAPK14 leads to ATF2
18. MAPK14 leads to DDIT3
19. MAPKAPK2 leads to MAPKAPK2 (Translocate)
20. MAPKAPK2 leads to CREB1
21. MAPKAPK2 leads to HSPB1
22. RPS6KA5 leads to CREB1
23. RPS6KA5 leads to HMGN1
24. Stress: Osmotic shock g-radiation, Anisomycin leads to CDC42
25. Stress: Osmotic shock g-radiation, Anisomycin leads to RAC1
26. CDC42 leads to MAP3K9
27. MAP3K9 leads to MAP2K4
28. MAP3K9 leads to MAP2K6
29. MAP2K4 leads to MAPK14
30. RAC1 leads to MAP3K9
31. RAC1 leads to MAP3K1
32. MAP3K1 leads to MAP2K4
33. (TRAF2, RIPK1, DAXX, TRADD) -- FASL, Inflammatory Cytokines, UV, etc.
34. (TRAF2, RIPK1, DAXX, TRADD) leads to MAP3K5
35. MAP3K5 leads to [Apoptosis]
36. MAP3K5 leads to MAP2K6
37. (GRB2, SHC1, RASGRF1) -- HRAS
38. HRAS leads to RAC1
39. RASGRF1 -- Growth Factors, UV Trophic Factors, etc.
40. Transcription factors -> DNA transcription (transcription/translation)
41. DNA transcription leads to Cytokines Production, Apoptosis, etc.

Gene products (34): MAPKAPK2, GRB2, TRAF2, MAPKAPK5, HSPB1, SHC1, MAP2K6, MAP3K9, RAC1, TGFBR1, MEF2D, ATF2, STAT1, CREB1, MAP3K5, MKNK1, MAP3K7, RIPK1, RPS6KA5, MAPK14, ELK1, MAX, HRAS, CDC42, HMGN1, PLA2G4A, MAP2K4, DDIT3, RASGRF1, TGFB2, DAXX, MAP3K1, MYC, TRADD

Linked pathways: Apoptosis
Notes on components:
- RIPK1: receptor (TNFRSF)-interacting serine-threonine kinase 1
- RASGRF1: PDZ domain containing guanine nucleotide exchange
References:
- Tibbles LA et al. (1999) The stress-activated protein kinase pathways. Cell Mol Life Sci. PMID 10487205
- Lewis TS et al. (2000) Identification of novel MAP kinase pathway signaling targets by functional proteomics and mass spectrometry. Mol Cell. PMID 11163208
- Herlaar E et al. (1999) p38 MAPK signalling cascades in inflammatory disease. Mol Med Today. PMID 10498912
- Wysk M et al. (1999) Requirement of mitogen-activated protein kinase kinase 3 (MKK3) for tumor necrosis factor-induced cytokine expression. Proc Natl Acad Sci U S A. PMID 10097111
- Roberson MS et al. (1999) Activation of the p38 mitogen-activated protein kinase pathway by gonadotropin-releasing hormone. Endocrinology. PMID 10067858
- Kyriakis JM (1999) Making the connection: coupling of stress-activated ERK/MAPK (extracellular-signal-regulated kinase/mitogen-activated protein kinase) core signalling modules to extracellular stimuli and biological responses. Biochem Soc Symp. PMID 10207619
- Li S et al. (1999) Cell-type-specific activation of p38 protein kinase cascades by the novel tumor promoter palytoxin. Toxicol Appl Pharmacol. PMID 10527909
- Ichijo H (1999) From receptors to stress-activated MAP kinases. Oncogene. PMID 10557099